Glycerophospholipid metabolism - Rhizobium binxianense
KEGG pathway rbin00564
Organism: Rhizobium binxianense (Prokaryotes > Bacteria > Alphaproteobacteria > Rhizobium)
The steps and any description are KEGG's general ones. This genome's genes are matched to them by orthology.
Class: Metabolism > Lipid metabolism

[Phosphatidylcholine (PC) biosynthesis, PE => PC (module M00091, complete in this genome)]
1) Phosphatidylethanolamine => Phosphatidyl-N-methylethanolamine. S-Adenosyl-L-methionine + Phosphatidylethanolamine <=> S-Adenosyl-L-homocysteine + Phosphatidyl-N-methylethanolamine (R02056, EC 2.1.1.17). Catalysed by phosphatidylethanolamine/phosphatidyl-N-methylethanolamine N-methyltransferase: PO860_00485, PO860_04150, PO860_21980.
2) Phosphatidyl-N-methylethanolamine => Phosphatidyl-N-dimethylethanolamine. S-Adenosyl-L-methionine + Phosphatidyl-N-methylethanolamine <=> S-Adenosyl-L-homocysteine + Phosphatidyl-N-dimethylethanolamine (R03424, EC 2.1.1.71). Catalysed by phosphatidylethanolamine/phosphatidyl-N-methylethanolamine N-methyltransferase: PO860_00485, PO860_04150, PO860_21980.
3) Phosphatidyl-N-dimethylethanolamine => Phosphatidylcholine. S-Adenosyl-L-methionine + Phosphatidyl-N-dimethylethanolamine <=> S-Adenosyl-L-homocysteine + Phosphatidylcholine (R01320, EC 2.1.1.71). Catalysed by phosphatidylethanolamine/phosphatidyl-N-methylethanolamine N-methyltransferase: PO860_00485, PO860_04150, PO860_21980.

[Phosphatidylethanolamine (PE) biosynthesis, PA => PS => PE (module M00093, complete in this genome)]
1) Phosphatidate => CDP-diacylglycerol. CTP + Phosphatidate <=> Diphosphate + CDP-diacylglycerol (R01799, EC 2.7.7.41). Catalysed by phosphatidate cytidylyltransferase: PO860_08310.
2) CDP-diacylglycerol => Phosphatidylserine. CDP-diacylglycerol + L-Serine <=> CMP + Phosphatidylserine (R01800, EC 2.7.8.8). Catalysed by CDP-diacylglycerol---serine O-phosphatidyltransferase: pssA (PO860_05305).
3) Phosphatidylserine => Phosphatidylethanolamine. Phosphatidylserine <=> Phosphatidylethanolamine + CO2 (R02055, EC 4.1.1.65). Catalysed by phosphatidylserine decarboxylase: PO860_05310.

[Further reactions]
- 1,2-Diacyl-sn-glycerol => Phosphatidate. ATP + 1,2-Diacyl-sn-glycerol <=> ADP + Phosphatidate (R02240, EC 2.7.1.107). Catalysed by diacylglycerol kinase (ATP): PO860_10695.
- 1,2-Diacyl-sn-glycerol => Diacylglycerylhomoserine. 1,2-Diacyl-sn-glycerol + S-Adenosyl-L-methionine <=> Diacylglycerylhomoserine + 5'-Methylthioadenosine (R09072). Catalysed by S-adenosylmethionine-diacylglycerol 3-amino-3-carboxypropyl transferase: PO860_13540.
- Diacylglycerylhomoserine => Diacylglyceryl-N,N,N-trimethylhomoserine. Diacylglycerylhomoserine + 3 S-Adenosyl-L-methionine <=> Diacylglyceryl-N,N,N-trimethylhomoserine + 3 S-Adenosyl-L-homocysteine (R09073). Catalysed by S-adenosylmethionine-diacylgycerolhomoserine-N-methlytransferase: PO860_13545.
- sn-Glycero-3-phosphocholine => sn-Glycerol 3-phosphate + Choline. sn-Glycero-3-phosphocholine + H2O <=> Choline + sn-Glycerol 3-phosphate (R01030, EC 3.1.4.46). Catalysed by glycerophosphoryl diester phosphodiesterase: PO860_03900.
- sn-Glycerol 3-phosphate <=> Glycerone phosphate. sn-Glycerol 3-phosphate + NAD+ <=> Glycerone phosphate + NADH + H+ (R00842, EC 1.1.1.94). Catalysed by glycerol-3-phosphate dehydrogenase (NAD(P)+): PO860_19095.
- 1-Acyl-sn-glycerol 3-phosphate => Phosphatidate. Phosphatidate + CoA <=> 1-Acyl-sn-glycerol 3-phosphate + Acyl-CoA (R02241, EC 2.3.1.51). Catalysed by 1-acyl-sn-glycerol-3-phosphate acyltransferase: PO860_18560.
- sn-Glycerol 3-phosphate <=> Glycerone phosphate. sn-Glycerol 3-phosphate + NADP+ <=> Glycerone phosphate + NADPH + H+ (R00844, EC 1.1.1.94). Catalysed by glycerol-3-phosphate dehydrogenase (NAD(P)+): PO860_19095.
- sn-Glycerol 3-phosphate => 1-Acyl-sn-glycerol 3-phosphate. Acyl phosphate + sn-Glycerol 3-phosphate <=> 1-Acyl-sn-glycerol 3-phosphate + Orthophosphate (R12241, EC 2.3.1.275). Catalysed by acyl phosphate:glycerol-3-phosphate acyltransferase: plsY (PO860_06420), plsY (PO860_09110).
- sn-Glycero-3-phosphoethanolamine => Ethanolamine + sn-Glycerol 3-phosphate. sn-Glycero-3-phosphoethanolamine + H2O <=> Ethanolamine + sn-Glycerol 3-phosphate (R01470, EC 3.1.4.46). Catalysed by glycerophosphoryl diester phosphodiesterase: PO860_03900.
- 2-Acyl-sn-glycero-3-phosphoethanolamine => Phosphatidylethanolamine. Acyl-[acyl-carrier protein] + 2-Acyl-sn-glycero-3-phosphoethanolamine <=> Acyl-carrier protein + Phosphatidylethanolamine (R04864, EC 2.3.1.40). Catalysed by acyl-[acyl-carrier-protein]-phospholipid O-acyltransferase / long-chain-fatty-acid--[acyl-carrier-protein] ligase: PO860_03355.
- CDP-diacylglycerol => Phosphatidylglycerophosphate. CDP-diacylglycerol + sn-Glycerol 3-phosphate <=> CMP + Phosphatidylglycerophosphate (R01801, EC 2.7.8.5). Catalysed by CDP-diacylglycerol---glycerol-3-phosphate 3-phosphatidyltransferase: pgsA (PO860_05600).
- CDP-diacylglycerol => Phosphatidylcholine. CDP-diacylglycerol + Choline <=> CMP + Phosphatidylcholine (R05794, EC 2.7.8.24). Catalysed by phosphatidylcholine synthase: pcs (PO860_08840).

[Other genes on the map]
- PO860_17205: alpha/beta hydrolase [K01048; EC 3.1.1.5]

[Modules complete in this genome]
- Phosphatidylcholine (PC) biosynthesis, PE => PC (M00091)
- Phosphatidylethanolamine (PE) biosynthesis, PA => PS => PE (M00093)
